MapMan bin: External stimuli response > virus > virus movement
Species: Phyllostachys edulis
Database: MapMan bin assignment (PLAZA 5.0)
Identifier: 26.11.1
Parent bin: External stimuli response > virus
Child terms with annotated genes: External stimuli response > virus > virus movement > plasmodesmal protein (PDLP) (13)

External stimuli response > virus > virus movement > plasmodesmal protein (PDLP) (13):
PH02Gene02048, PH02Gene04852, PH02Gene05268, PH02Gene07312, PH02Gene08094, PH02Gene09727, PH02Gene11055, PH02Gene17780, PH02Gene29297, PH02Gene32911, PH02Gene39688, PH02Gene44040, PH02Gene50685
